Fatty acid biosynthesis - Candidatus Methylospira mobilis
KEGG pathway mmob00061
Organism: Candidatus Methylospira mobilis (Prokaryotes > Bacteria > other Gammaproteobacteria > Methylospira)
Derived from the reference map by orthology, which does not show that the pathway is active here.
Class: Metabolism > Lipid metabolism

## Fatty acid biosynthesis, elongation (module M00083, complete in this genome)
1) Acetyl-[acyl-carrier protein] + Malonyl-[acyl-carrier protein] => Acetoacetyl-[acp]. Acetyl-[acyl-carrier protein] + Malonyl-[acyl-carrier protein] <=> Acetoacetyl-[acp] + CO2 + Acyl-carrier protein (R04355, EC 2.3.1.179, 2.3.1.41). Catalysed by 3-oxoacyl-[acyl-carrier-protein] synthase I: F6R98_17435, fabB (F6R98_15350); 3-oxoacyl-[acyl-carrier-protein] synthase II: fabF (F6R98_14090).
2) Acetoacetyl-[acp] <=> (3R)-3-Hydroxybutanoyl-[acyl-carrier protein]. (3R)-3-Hydroxybutanoyl-[acyl-carrier protein] + NADP+ <=> Acetoacetyl-[acp] + NADPH + H+ (R04533, EC 1.1.1.100). Catalysed by 3-oxoacyl-[acyl-carrier protein] reductase: fabG (F6R98_17450), F6R98_11965, F6R98_19215, F6R98_12625, fabG (F6R98_14100), F6R98_01050, F6R98_19130.
3) (3R)-3-Hydroxybutanoyl-[acyl-carrier protein] <=> But-2-enoyl-[acyl-carrier protein]. (3R)-3-Hydroxybutanoyl-[acyl-carrier protein] <=> But-2-enoyl-[acyl-carrier protein] + H2O (R04428, EC 4.2.1.59). Catalysed by 3-hydroxyacyl-[acyl-carrier protein] dehydratase / trans-2-decenoyl-[acyl-carrier protein] isomerase: fabA (F6R98_15355); 3-hydroxyacyl-[acyl-carrier-protein] dehydratase: fabZ (F6R98_16340).
4) But-2-enoyl-[acyl-carrier protein] <=> Butyryl-[acp]. Butyryl-[acp] + NAD+ <=> But-2-enoyl-[acyl-carrier protein] + NADH + H+ (R04429, EC 1.3.1.9). Catalysed by enoyl-[acyl-carrier protein] reductase I: F6R98_00280. Alternatively: Butyryl-[acp] + NADP+ <=> But-2-enoyl-[acyl-carrier protein] + NADPH + H+ (R04430, EC 1.3.1.10). Catalysed by enoyl-[acyl-carrier protein] reductase I: F6R98_00280.
5) Butyryl-[acp] + Malonyl-[acyl-carrier protein] => 3-Oxohexanoyl-[acp]. Butyryl-[acp] + Malonyl-[acyl-carrier protein] <=> 3-Oxohexanoyl-[acp] + CO2 + Acyl-carrier protein (R04952, EC 2.3.1.179, 2.3.1.41). Catalysed by 3-oxoacyl-[acyl-carrier-protein] synthase I: F6R98_17435, fabB; 3-oxoacyl-[acyl-carrier-protein] synthase II: fabF.
6) 3-Oxohexanoyl-[acp] <=> (3R)-3-Hydroxyhexanoyl-[acyl-carrier protein]. (3R)-3-Hydroxyhexanoyl-[acyl-carrier protein] + NADP+ <=> 3-Oxohexanoyl-[acp] + NADPH + H+ (R04953, EC 1.1.1.100). Catalysed by 3-oxoacyl-[acyl-carrier protein] reductase: fabG, F6R98_11965, F6R98_19215, F6R98_12625, F6R98_01050, F6R98_19130.
7) (3R)-3-Hydroxyhexanoyl-[acyl-carrier protein] <=> trans-Hex-2-enoyl-[acp]. (3R)-3-Hydroxyhexanoyl-[acyl-carrier protein] <=> trans-Hex-2-enoyl-[acp] + H2O (R04954, EC 4.2.1.59). Catalysed by 3-hydroxyacyl-[acyl-carrier protein] dehydratase / trans-2-decenoyl-[acyl-carrier protein] isomerase: fabA; 3-hydroxyacyl-[acyl-carrier-protein] dehydratase: fabZ.
8) trans-Hex-2-enoyl-[acp] <=> Hexanoyl-[acp]. Hexanoyl-[acp] + NAD+ <=> trans-Hex-2-enoyl-[acp] + NADH + H+ (R04955, EC 1.3.1.9). Catalysed by enoyl-[acyl-carrier protein] reductase I: F6R98_00280. Alternatively: Hexanoyl-[acp] + NADP+ <=> trans-Hex-2-enoyl-[acp] + NADPH + H+ (R04956, EC 1.3.1.10). Catalysed by enoyl-[acyl-carrier protein] reductase I: F6R98_00280.
9) Hexanoyl-[acp] + Malonyl-[acyl-carrier protein] => 3-Oxooctanoyl-[acp]. Hexanoyl-[acp] + Malonyl-[acyl-carrier protein] <=> 3-Oxooctanoyl-[acp] + CO2 + Acyl-carrier protein (R04957, EC 2.3.1.179, 2.3.1.41). Catalysed by 3-oxoacyl-[acyl-carrier-protein] synthase I: F6R98_17435, fabB; 3-oxoacyl-[acyl-carrier-protein] synthase II: fabF.
10) 3-Oxooctanoyl-[acp] <=> (3R)-3-Hydroxyoctanoyl-[acyl-carrier protein]. (3R)-3-Hydroxyoctanoyl-[acyl-carrier protein] + NADP+ <=> 3-Oxooctanoyl-[acp] + NADPH + H+ (R04536, EC 1.1.1.100). Catalysed by 3-oxoacyl-[acyl-carrier protein] reductase: fabG, F6R98_11965, F6R98_19215, F6R98_12625, F6R98_01050, F6R98_19130.
11) (3R)-3-Hydroxyoctanoyl-[acyl-carrier protein] <=> trans-Oct-2-enoyl-[acp]. (3R)-3-Hydroxyoctanoyl-[acyl-carrier protein] <=> trans-Oct-2-enoyl-[acp] + H2O (R04537, EC 4.2.1.59). Catalysed by 3-hydroxyacyl-[acyl-carrier protein] dehydratase / trans-2-decenoyl-[acyl-carrier protein] isomerase: fabA; 3-hydroxyacyl-[acyl-carrier-protein] dehydratase: fabZ.
12) trans-Oct-2-enoyl-[acp] <=> Octanoyl-[acp]. Octanoyl-[acp] + NAD+ <=> trans-Oct-2-enoyl-[acp] + NADH + H+ (R04958, EC 1.3.1.9). Catalysed by enoyl-[acyl-carrier protein] reductase I: F6R98_00280. Alternatively: Octanoyl-[acp] + NADP+ <=> trans-Oct-2-enoyl-[acp] + NADPH + H+ (R04959, EC 1.3.1.10). Catalysed by enoyl-[acyl-carrier protein] reductase I: F6R98_00280.
13) Octanoyl-[acp] + Malonyl-[acyl-carrier protein] => 3-Oxodecanoyl-[acp]. Octanoyl-[acp] + Malonyl-[acyl-carrier protein] <=> 3-Oxodecanoyl-[acp] + CO2 + Acyl-carrier protein (R04960, EC 2.3.1.179, 2.3.1.41). Catalysed by 3-oxoacyl-[acyl-carrier-protein] synthase I: F6R98_17435, fabB; 3-oxoacyl-[acyl-carrier-protein] synthase II: fabF.
14) 3-Oxodecanoyl-[acp] <=> (3R)-3-Hydroxydecanoyl-[acyl-carrier protein]. (3R)-3-Hydroxydecanoyl-[acyl-carrier protein] + NADP+ <=> 3-Oxodecanoyl-[acp] + NADPH (R04534, EC 1.1.1.100). Catalysed by 3-oxoacyl-[acyl-carrier protein] reductase: fabG, F6R98_11965, F6R98_19215, F6R98_12625, F6R98_01050, F6R98_19130.
15) (3R)-3-Hydroxydecanoyl-[acyl-carrier protein] <=> trans-Dec-2-enoyl-[acp]. (3R)-3-Hydroxydecanoyl-[acyl-carrier protein] <=> trans-Dec-2-enoyl-[acp] + H2O (R04535, EC 4.2.1.59). Catalysed by 3-hydroxyacyl-[acyl-carrier protein] dehydratase / trans-2-decenoyl-[acyl-carrier protein] isomerase: fabA; 3-hydroxyacyl-[acyl-carrier-protein] dehydratase: fabZ.
16) trans-Dec-2-enoyl-[acp] <=> Decanoyl-[acp]. Decanoyl-[acp] + NAD+ <=> trans-Dec-2-enoyl-[acp] + NADH + H+ (R04961, EC 1.3.1.9). Catalysed by enoyl-[acyl-carrier protein] reductase I: F6R98_00280. Alternatively: Decanoyl-[acp] + NADP+ <=> trans-Dec-2-enoyl-[acp] + NADPH + H+ (R04962, EC 1.3.1.10). Catalysed by enoyl-[acyl-carrier protein] reductase I: F6R98_00280.
17) Decanoyl-[acp] + Malonyl-[acyl-carrier protein] => 3-Oxododecanoyl-[acp]. Decanoyl-[acp] + Malonyl-[acyl-carrier protein] <=> 3-Oxododecanoyl-[acp] + CO2 + Acyl-carrier protein (R04963, EC 2.3.1.179, 2.3.1.41). Catalysed by 3-oxoacyl-[acyl-carrier-protein] synthase I: F6R98_17435, fabB; 3-oxoacyl-[acyl-carrier-protein] synthase II: fabF.
18) 3-Oxododecanoyl-[acp] <=> (3R)-3-Hydroxydodecanoyl-[acyl-carrier protein]. (3R)-3-Hydroxydodecanoyl-[acyl-carrier protein] + NADP+ <=> 3-Oxododecanoyl-[acp] + NADPH + H+ (R04964, EC 1.1.1.100). Catalysed by 3-oxoacyl-[acyl-carrier protein] reductase: fabG, F6R98_11965, F6R98_19215, F6R98_12625, F6R98_01050, F6R98_19130.
19) (3R)-3-Hydroxydodecanoyl-[acyl-carrier protein] <=> trans-Dodec-2-enoyl-[acp]. (3R)-3-Hydroxydodecanoyl-[acyl-carrier protein] <=> trans-Dodec-2-enoyl-[acp] + H2O (R04965, EC 4.2.1.59). Catalysed by 3-hydroxyacyl-[acyl-carrier protein] dehydratase / trans-2-decenoyl-[acyl-carrier protein] isomerase: fabA; 3-hydroxyacyl-[acyl-carrier-protein] dehydratase: fabZ.
20) trans-Dodec-2-enoyl-[acp] <=> Dodecanoyl-[acyl-carrier protein]. Dodecanoyl-[acyl-carrier protein] + NAD+ <=> trans-Dodec-2-enoyl-[acp] + NADH + H+ (R04724, EC 1.3.1.9). Catalysed by enoyl-[acyl-carrier protein] reductase I: F6R98_00280. Alternatively: Dodecanoyl-[acyl-carrier protein] + NADP+ <=> trans-Dodec-2-enoyl-[acp] + NADPH + H+ (R04725, EC 1.3.1.10). Catalysed by enoyl-[acyl-carrier protein] reductase I: F6R98_00280.
21) Dodecanoyl-[acyl-carrier protein] + Malonyl-[acyl-carrier protein] => 3-Oxotetradecanoyl-[acp]. Dodecanoyl-[acyl-carrier protein] + Malonyl-[acyl-carrier protein] <=> 3-Oxotetradecanoyl-[acp] + CO2 + Acyl-carrier protein (R04726, EC 2.3.1.179, 2.3.1.41). Catalysed by 3-oxoacyl-[acyl-carrier-protein] synthase I: F6R98_17435, fabB; 3-oxoacyl-[acyl-carrier-protein] synthase II: fabF.
22) 3-Oxotetradecanoyl-[acp] <=> (3R)-3-Hydroxytetradecanoyl-[acyl-carrier protein]. (3R)-3-Hydroxytetradecanoyl-[acyl-carrier protein] + NADP+ <=> 3-Oxotetradecanoyl-[acp] + NADPH + H+ (R04566, EC 1.1.1.100). Catalysed by 3-oxoacyl-[acyl-carrier protein] reductase: fabG, F6R98_11965, F6R98_19215, F6R98_12625, F6R98_01050, F6R98_19130.
23) (3R)-3-Hydroxytetradecanoyl-[acyl-carrier protein] <=> trans-Tetradec-2-enoyl-[acp]. (3R)-3-Hydroxytetradecanoyl-[acyl-carrier protein] <=> trans-Tetradec-2-enoyl-[acp] + H2O (R04568, EC 4.2.1.59). Catalysed by 3-hydroxyacyl-[acyl-carrier protein] dehydratase / trans-2-decenoyl-[acyl-carrier protein] isomerase: fabA; 3-hydroxyacyl-[acyl-carrier-protein] dehydratase: fabZ.
24) trans-Tetradec-2-enoyl-[acp] <=> Tetradecanoyl-[acp]. Tetradecanoyl-[acp] + NAD+ <=> trans-Tetradec-2-enoyl-[acp] + NADH + H+ (R04966, EC 1.3.1.9). Catalysed by enoyl-[acyl-carrier protein] reductase I: F6R98_00280. Alternatively: Tetradecanoyl-[acp] + NADP+ <=> trans-Tetradec-2-enoyl-[acp] + NADPH + H+ (R04967, EC 1.3.1.10). Catalysed by enoyl-[acyl-carrier protein] reductase I: F6R98_00280.
25) Tetradecanoyl-[acp] + Malonyl-[acyl-carrier protein] => 3-Oxohexadecanoyl-[acp]. Tetradecanoyl-[acp] + Malonyl-[acyl-carrier protein] <=> 3-Oxohexadecanoyl-[acp] + CO2 + Acyl-carrier protein (R04968, EC 2.3.1.179, 2.3.1.41). Catalysed by 3-oxoacyl-[acyl-carrier-protein] synthase I: F6R98_17435, fabB; 3-oxoacyl-[acyl-carrier-protein] synthase II: fabF.
26) 3-Oxohexadecanoyl-[acp] <=> (3R)-3-Hydroxypalmitoyl-[acyl-carrier protein]. (3R)-3-Hydroxypalmitoyl-[acyl-carrier protein] + NADP+ <=> 3-Oxohexadecanoyl-[acp] + NADPH + H+ (R04543, EC 1.1.1.100). Catalysed by 3-oxoacyl-[acyl-carrier protein] reductase: fabG, F6R98_11965, F6R98_19215, F6R98_12625, F6R98_01050, F6R98_19130.
27) (3R)-3-Hydroxypalmitoyl-[acyl-carrier protein] <=> trans-Hexadec-2-enoyl-[acp]. (3R)-3-Hydroxypalmitoyl-[acyl-carrier protein] <=> trans-Hexadec-2-enoyl-[acp] + H2O (R04544, EC 4.2.1.59). Catalysed by 3-hydroxyacyl-[acyl-carrier protein] dehydratase / trans-2-decenoyl-[acyl-carrier protein] isomerase: fabA; 3-hydroxyacyl-[acyl-carrier-protein] dehydratase: fabZ.
28) trans-Hexadec-2-enoyl-[acp] <=> Hexadecanoyl-[acp]. Hexadecanoyl-[acp] + NAD+ <=> trans-Hexadec-2-enoyl-[acp] + NADH + H+ (R04969, EC 1.3.1.9). Catalysed by enoyl-[acyl-carrier protein] reductase I: F6R98_00280. Alternatively: Hexadecanoyl-[acp] + NADP+ <=> trans-Hexadec-2-enoyl-[acp] + NADPH + H+ (R04970, EC 1.3.1.10). Catalysed by enoyl-[acyl-carrier protein] reductase I: F6R98_00280.

## Fatty acid biosynthesis, initiation (module M00082, complete in this genome)
1) Acetyl-CoA <=> Malonyl-CoA. ATP + Acetyl-CoA + HCO3- <=> ADP + Orthophosphate + Malonyl-CoA (R00742, EC 6.4.1.2). Catalysed by acetyl-CoA carboxylase, biotin carboxylase subunit: accC (F6R98_00045); acetyl-CoA carboxylase carboxyl transferase subunit alpha: accA (F6R98_02670); acetyl-CoA carboxylase carboxyl transferase subunit beta: F6R98_08015; acetyl-CoA carboxylase biotin carboxyl carrier protein: F6R98_00040.
2) Malonyl-CoA => Malonyl-[acyl-carrier protein]. Malonyl-CoA + Acyl-carrier protein <=> CoA + Malonyl-[acyl-carrier protein] (R01626, EC 2.3.1.39). Catalysed by [acyl-carrier-protein] S-malonyltransferase: fabD (F6R98_14105).
3) From the substrate of step 1: Acetyl-CoA => Acetyl-[acyl-carrier protein]. Reaction R01624. No gene is listed for this step.
4) Acetyl-[acyl-carrier protein] + Malonyl-[acyl-carrier protein] => Acetoacetyl-[acp]. Reaction R04355 (F6R98_17435, fabB, fabF), as in step 1 of module M00083.
Alternative to steps 3-4: Acetyl-CoA + Malonyl-[acyl-carrier protein] => Acetoacetyl-[acp]. Acetyl-CoA + Malonyl-[acyl-carrier protein] <=> Acetoacetyl-[acp] + CoA + CO2 (R10707, EC 2.3.1.180). Catalysed by 3-oxoacyl-[acyl-carrier-protein] synthase III: F6R98_19220, F6R98_14110.

## Further reactions
Acyl-[acyl-carrier protein] + Malonyl-[acyl-carrier protein] => 3-Oxoacyl-[acyl-carrier protein]. Acyl-[acyl-carrier protein] + Malonyl-[acyl-carrier protein] <=> 3-Oxoacyl-[acyl-carrier protein] + CO2 + Acyl-carrier protein (R02768, EC 2.3.1.179, 2.3.1.41). Catalysed by 3-oxoacyl-[acyl-carrier-protein] synthase I: F6R98_17435, fabB; 3-oxoacyl-[acyl-carrier-protein] synthase II: fabF.
3-Oxoacyl-[acyl-carrier protein] <=> (3R)-3-Hydroxyacyl-[acyl-carrier protein]. (3R)-3-Hydroxyacyl-[acyl-carrier protein] + NADP+ <=> 3-Oxoacyl-[acyl-carrier protein] + NADPH + H+ (R02767, EC 1.1.1.100). Catalysed by 3-oxoacyl-[acyl-carrier protein] reductase: fabG, F6R98_11965, F6R98_19215, F6R98_12625, F6R98_01050, F6R98_19130.
(3R)-3-Hydroxyacyl-[acyl-carrier protein] <=> trans-2,3-Dehydroacyl-[acyl-carrier protein]. (3R)-3-Hydroxyacyl-[acyl-carrier protein] <=> trans-2,3-Dehydroacyl-[acyl-carrier protein] + H2O (R10208, EC 4.2.1.59). Catalysed by 3-hydroxyacyl-[acyl-carrier protein] dehydratase / trans-2-decenoyl-[acyl-carrier protein] isomerase: fabA; 3-hydroxyacyl-[acyl-carrier-protein] dehydratase: fabZ.
trans-2,3-Dehydroacyl-[acyl-carrier protein] <=> Acyl-[acyl-carrier protein]. Acyl-[acyl-carrier protein] + NAD+ <=> trans-2,3-Dehydroacyl-[acyl-carrier protein] + NADH + H+ (R01403, EC 1.3.1.9). Catalysed by enoyl-[acyl-carrier protein] reductase I: F6R98_00280.
trans-2,3-Dehydroacyl-[acyl-carrier protein] <=> Acyl-[acyl-carrier protein]. Acyl-[acyl-carrier protein] + NADP+ <=> trans-2,3-Dehydroacyl-[acyl-carrier protein] + NADPH + H+ (R01404, EC 1.3.1.10). Catalysed by enoyl-[acyl-carrier protein] reductase I: F6R98_00280.
Hexadecanoyl-[acp] + Malonyl-[acyl-carrier protein] => 3-Oxostearoyl-[acp]. Hexadecanoyl-[acp] + Malonyl-[acyl-carrier protein] <=> 3-Oxostearoyl-[acp] + Acyl-carrier protein + CO2 (R07762, EC 2.3.1.179, 2.3.1.41). Catalysed by 3-oxoacyl-[acyl-carrier-protein] synthase I: F6R98_17435, fabB; 3-oxoacyl-[acyl-carrier-protein] synthase II: fabF.
3-Oxostearoyl-[acp] <=> (3R)-3-Hydroxyoctadecanoyl-[acyl-carrier protein]. 3-Oxostearoyl-[acp] + NADPH + H+ <=> (3R)-3-Hydroxyoctadecanoyl-[acyl-carrier protein] + NADP+ (R07763, EC 1.1.1.100). Catalysed by 3-oxoacyl-[acyl-carrier protein] reductase: fabG, F6R98_11965, F6R98_19215, F6R98_12625, F6R98_01050, F6R98_19130.
(3R)-3-Hydroxyoctadecanoyl-[acyl-carrier protein] <=> (2E)-Octadecenoyl-[acp]. (3R)-3-Hydroxyoctadecanoyl-[acyl-carrier protein] <=> (2E)-Octadecenoyl-[acp] + H2O (R07764, EC 2.3.1.-, 4.2.1.-). Catalysed by 3-hydroxyacyl-[acyl-carrier-protein] dehydratase: fabZ.
(2E)-Octadecenoyl-[acp] <=> Octadecanoyl-[acyl-carrier protein]. (2E)-Octadecenoyl-[acp] + NADH + H+ <=> Octadecanoyl-[acyl-carrier protein] + NAD+ (R07765, EC 1.3.1.9). Catalysed by enoyl-[acyl-carrier protein] reductase I: F6R98_00280.
trans-Dec-2-enoyl-[acp] <=> cis-Dec-3-enoyl-[acp] (R07639, EC 5.3.3.14). Catalysed by 3-hydroxyacyl-[acyl-carrier protein] dehydratase / trans-2-decenoyl-[acyl-carrier protein] isomerase: fabA.

## Compounds on the reference map, across all species
Acetyl-CoA; Malonyl-CoA; Palmitoyl-CoA; Acyl-[acyl-carrier protein]; Acyl-carrier protein; Hexadecanoic acid; Malonate; Long-chain fatty acid; 3-Oxoacyl-[acyl-carrier protein]; trans-2,3-Dehydroacyl-[acyl-carrier protein]; (9Z)-Octadecenoic acid; Oleoyl-[acyl-carrier protein]; Malonyl-[acyl-carrier protein]; (3R)-3-Hydroxyacyl-[acyl-carrier protein]; Octadecanoic acid; Decanoic acid; Dodecanoic acid; Long-chain acyl-CoA; Acetyl-[acyl-carrier protein]; Octadecanoyl-[acyl-carrier protein]; cis-Dec-3-enoyl-[acp]; But-2-enoyl-[acyl-carrier protein]; (3R)-3-Hydroxybutanoyl-[acyl-carrier protein]; (3R)-3-Hydroxydecanoyl-[acyl-carrier protein]; (3R)-3-Hydroxyoctanoyl-[acyl-carrier protein]; (3R)-3-Hydroxypalmitoyl-[acyl-carrier protein]; (3R)-3-Hydroxytetradecanoyl-[acyl-carrier protein]; Dodecanoyl-[acyl-carrier protein]; Acetoacetyl-[acp]; Butyryl-[acp]; 3-Oxohexanoyl-[acp]; (3R)-3-Hydroxyhexanoyl-[acyl-carrier protein]; trans-Hex-2-enoyl-[acp]; Hexanoyl-[acp]; 3-Oxooctanoyl-[acp]; trans-Oct-2-enoyl-[acp]; Octanoyl-[acp]; 3-Oxodecanoyl-[acp]; trans-Dec-2-enoyl-[acp]; Decanoyl-[acp]; 3-Oxododecanoyl-[acp]; (3R)-3-Hydroxydodecanoyl-[acyl-carrier protein]; trans-Dodec-2-enoyl-[acp]; 3-Oxotetradecanoyl-[acp]; trans-Tetradec-2-enoyl-[acp]; Tetradecanoyl-[acp]; 3-Oxohexadecanoyl-[acp]; trans-Hexadec-2-enoyl-[acp]; Hexadecanoyl-[acp]; Octanoic acid; Tetradecanoic acid; (9Z)-Hexadecenoic acid; 3-Oxostearoyl-[acp]; (3R)-3-Hydroxyoctadecanoyl-[acyl-carrier protein]; (2E)-Octadecenoyl-[acp]; Hexadecenoyl-[acyl-carrier protein]; Long-chain acyl-[acyl-carrier protein]; n-7 Unsaturated acyl-[acyl-carrier protein]

## Modules complete in this genome
Fatty acid biosynthesis, initiation (M00082)
Fatty acid biosynthesis, elongation (M00083)

## Related pathways
Citrate cycle (TCA cycle); Fatty acid degradation; beta-Alanine metabolism; Glycerolipid metabolism; Glycerophospholipid metabolism; Pyruvate metabolism; Lipoic acid metabolism
